carotenoid cleavage

Organism: Zea mays Oh7B
Source: MaizeGDB_E2P2_Oh7B E2P2 pathway table (computationally predicted pathway/genome database)

Steps:
1. β-carotene + dioxygen => all-trans-10'-apo-β-carotenal + β-ionone (EC 1.13.11.71; RXN-10741)
   no enzyme is linked to this step in the database
2. all-trans-10'-apo-β-carotenal + dioxygen => 13-apo-β-carotenone + (2E,4E,6E)-4-methylocta-2,4,6-trienedial (EC 1.13.11.70; RXN-12393)
   enzyme: all-trans-10'-apo-beta-carotenal 13,14-cleaving dioxygenase, encoded by Zm00038ab155930
3. all-trans-lycopene + 2 dioxygen => 4,9-dimethyldodeca-2,4,6,8,10-pentaene-1,12-dial + 2 pseudoionone (RXN-12394)
   no enzyme is linked to this step in the database
4. all-trans-lycopene + 2 dioxygen => 4,9,13-trimethyltetradeca-2,4,6,8,10,12-hexaene-1,14-dial + pseudoionone + geranial (RXN-12395)
   no enzyme is linked to this step in the database
5. all-trans-lycopene + 2 dioxygen => pseudoionone + 4,8,13-trimethylhexadeca-heptaenedial + sulcatone (RXN-12396)
   no enzyme is linked to this step in the database
6. zeaxanthin + 2 dioxygen => crocetin dialdehyde + 2 (3S)-3-hydroxycyclocitral (EC 1.14.99.42; RXN-8469)
   no enzyme is linked to this step in the database
7. all-trans-lycopene + 2 dioxygen => 2 sulcatone + bixin aldehyde (EC 1.13.12; RXN-8236)
   no enzyme is linked to this step in the database
8. violaxanthin + 2 dioxygen => 2 5,6-epoxy-3-hydroxy-9-apo-β-caroten-9-one + 4,9-dimethyldodeca-2,4,6,8,10-pentaene-1,12-dial (EC 1.13.11; RXN-7886)
   no enzyme is linked to this step in the database
9. zeaxanthin + 2 dioxygen => 2 3-hydroxy-β-ionone + 4,9-dimethyldodeca-2,4,6,8,10-pentaene-1,12-dial (EC 1.14.99; RXN-7885)
   no enzyme is linked to this step in the database
10. lutein + 2 dioxygen => 3-hydroxy-β-ionone + 3-hydroxy-9-apo-δ-caroten-9-one + 4,9-dimethyldodeca-2,4,6,8,10-pentaene-1,12-dial (EC 1.13.11; RXN-7884)
   no enzyme is linked to this step in the database
11. β-carotene + 2 dioxygen => 2 β-ionone + 4,9-dimethyldodeca-2,4,6,8,10-pentaene-1,12-dial (EC 1.13.11; RXN-7883)
   no enzyme is linked to this step in the database

Genes (1): Zm00038ab155930

Identifier: PWY-6806
Synonyms: carotenoid degradation; apocarotenoid biosynthesis
Pathway class: Metabolic Clusters; Terpenoid Degradation
Evidence in the reference record: experimental
References: PMID 11316814, 19120446, 15342640

Summary (from the reference record of this pathway):
Carotenoid cleavage dioxygenases (CCD) catalyze the oxidative cleavage of C-C double-bonds in carotenoids forming apocarotenoids [PMID 16616608, 20670614]. Apocarotenoids is a diverse class of compounds that play important physiological roles. For example, vitamin A (retinol and retinal) is required for vision in animals, abscisic acid is required for seed development in plants, and many small volatile aroma compounds such as beta-ionone give the characteristic of fruits and flowers. Some CCDs recognize specific carotenoid substrates, whereas others act upon a broad range of substrates. Some cleave specific double bonds while others can cleave double bonds at different positions. So far the best characterized plant CCDs include CCD1, CCD4, CCD7, CCD8, ZCD and LCD. CCD1 and CCD4 have been isolated from a number of plant species [PMID 11316814, 19264332, 15584954, 19120446, 18611853]. They generally show promiscuity in choice of substrates. For example, the rice CCD1, like the Arabidopsis CCD1, cleaves both linear and cyclic carotenoids at the 9,10 and 9',10' positions. In addition, the rice CCD1 also cleaves 5',6' and 7',8' double bonds in combination with cleavage at the 9,10 double bond [PMID 19120446]. The Arabidopsis CCD7 catalyzes a specific asymmetric 9,10-cleavage of beta-carotene to produce beta-ionone (C13) and 10'-apo-beta-carotenal (C27) [PMID 15342640]. 10'-apo-beta-carotenal is further cleaved by CCD8 [PMID 15342640]. ZCD from Crocus sativus is a zeaxanthin-specific CCD that cleaves 7,8(7',8') double bonds [PMID 12509521]. LCD from Bixa orellana is a lycopene-specific CCD that recognizes 5,6(5',6') double bonds [PMID 12829782]. Besides CCDs, Nine-cis-epoxy-carotenoid dioxygenases (NCEDs) is another enzyme class that catalyzes the oxidative cleavage of carotenoids. They specifically cleave the 11,12(11',12') double bond of 9-cis-violaxanthin or 9-cis-neoxanthin which leads to the synthesis of abscisic acid in plants [PMID 11532178].
